Organism: Rattus norvegicus (translated from human by orthology)

Regulation collected from pathway and interaction resources:
1. A6KIA5 activates [this gene product] [HINT, HPRD, Lit-BM-17, SIGNOR; PMID 10777584, 33961781]
2. Pak4 activates [this gene product] [PhosphoSite, SIGNOR; PMID 30622337]
3. Signalling regulators without a cited paper, each acts on [this gene product]: A6JJR8, Mapk3 [iPTMnet]
4. A0A8I5ZY95 induces transcription of [this gene product] [TRRUST, DoRothEA confidence D; PMID 7565760]
5. A6HC66 regulates transcription of [this gene product] [HTRIdb, JASPAR, PAZAR, DoRothEA confidence C; PMID 19828020]
6. [this gene product] induces transcription of [this gene product] [ExTRI, NTNU.Curated; PMID 8845378]
7. Binding partners, no direction known: [this gene product] [HINT, HPRD; PMID 16950398, 10777584]; Fhl3 [HPRD, InnateDB; PMID 15453830, 16982898]; Znf24 [BioGRID, HINT; PMID 18472161, 33961781]

Target: A6KQK1
Identifier: A6KQK1